Pyrimidine catabolism in Enterococcus faecalis PC1 1
Subsystem of AGORA2 Enterococcus faecalis PC1 1, a genome-scale metabolic model of Enterococcus faecalis PC1 1, version 2.01. It holds 20 reactions and 22 genes.

1. ATP:2-deoxy-5-hydroxymethylcytidine-5-diphosphate phosphotransferase
   2-Deoxy-5-hydroxymethylcytidine-5-diphosphate + ATP <=> 2-Deoxy-5-hydroxymethylcytidine-5-triphosphate + ADP  (cytosol)
   Genes: WP_002391256.1

2. Cytosine Deaminase, EC 3.5.4.1
   cytosine + H2O + H+ => Ammonium + uracil  (cytosol)
   Genes: CUI_RS11000 or CUI_RS11960 or CUI_RS11955 or CUI_RS11055

3. Pyrimidine-Nucleoside Phosphorylase (Uracil), EC 2.4.2.2, 2.4.2.3
   phosphate + Uridine <=> alpha-D-Ribose 1-phosphate + uracil  (cytosol)
   Genes: CUI_RS15440 or WP_002356165.1

4. pyrimidine nucleoside phosphorylase cytosine, EC 2.4.2.2
   cytosine + alpha-D-Ribose 1-phosphate <=> Cytidine + phosphate  (cytosol)
   Genes: CUI_RS15440 or WP_002356165.1

5. Cytidine Deaminase, EC 3.5.4.5
   Cytidine + H2O + H+ => Ammonium + Uridine  (cytosol)
   Genes: (CUI_RS15430 or WP_002356167.1) or CUI_RS10770

6. dCMP deaminase irreversible
   dCMP + H2O + H+ => dUMP + Ammonium  (cytosol)
   Genes: CUI_RS12115

7. 5-Nucleotidase (dUMP), EC 3.1.3.5, 3.1.3.89
   dUMP + H2O => Deoxyuridine + phosphate  (cytosol)
   Genes: CUI_RS08065 or WP_002386325.1

8. dCTP aminohydrolase (dUMP-forming)
   dCTP + 2 H2O => dUMP + Ammonium + Diphosphate  (cytosol)
   Genes: CUI_RS15430 or WP_002356167.1

9. NAD dependent dihydoorotic acid dehydrogenase
   (S)-dihydroorotate + NAD+ => H+ + NADH + Orotate  (cytosol)
   Genes: 702448.3.438_11.peg or 702448.3.439_10.peg

10. Dihydropyrimidinase (5, 6-Dihydrouracil), EC 3.5.2.2
   5,6-dihydrouracil + H2O => N-carbamoyl-beta-alaninate + H+  (cytosol)
   Genes: CUI_RS14960 or WP_002365023.1

11. DUTP Diphosphatase, EC 3.6.1.-, 3.6.1.23, 3.6.1.9
   dUTP + H2O => dUMP + H+ + Diphosphate  (cytosol)
   Genes: CUI_RS07975 or (CUI_RS12070 or WP_002356708.1)

12. 5-Methylcytosine aminohydrolase, EC 3.5.4.1
   5-Methylcytosine + H2O + H+ => Ammonium + Thymine  (cytosol)
   Genes: CUI_RS11000 or CUI_RS11960 or CUI_RS11955 or CUI_RS11055

13. 5, 6-Dihydrothymine:NAD+ Oxidoreductase, EC 1.3.1.1
   H+ + NADH + Thymine => 5,6-dihydrothymine + NAD+  (cytosol)
   Genes: CUI_RS16100 or WP_002371866.1

14. Dihydropyrimidinase (Dihydrothymine), EC 3.5.2.2
   5,6-dihydrothymine + H2O => 3-Ureidoisobutyrate + H+  (cytosol)
   Genes: CUI_RS14960 or WP_002365023.1

15. 5-Nucleotidase (UMP), EC 3.1.3.5
   H2O + UMP => phosphate + Uridine  (cytosol)
   Genes: CUI_RS08065 or WP_002386325.1

16. 5-Nucleotidase (dCMP), EC 3.1.3.5, 3.1.3.89
   dCMP + H2O => Deoxycytidine + phosphate  (cytosol)
   Genes: CUI_RS08065 or WP_002386325.1

17. Deoxycytidine Deaminase, EC 3.5.4.5
   Deoxycytidine + H2O + H+ => Deoxyuridine + Ammonium  (cytosol)
   Genes: (WP_002356167.1 or CUI_RS15430) or CUI_RS10770

18. 5-Nucleotidase (CMP), EC 3.1.3.5, 3.1.3.91
   CMP + H2O => Cytidine + phosphate  (cytosol)
   Genes: CUI_RS08065 or WP_002386325.1

19. 5-Nucleotidase (dTMP), EC 3.1.3.35, 3.1.3.5, 3.1.3.89
   dTMP + H2O => phosphate + Thymidine  (cytosol)
   Genes: CUI_RS08065 or WP_002386325.1

20. 5, 6-Dihydrouracil:NAD+ Oxidoreductase, EC 1.3.1.1
   5,6-dihydrouracil + NAD+ => H+ + NADH + uracil  (cytosol)
   Genes: WP_002371866.1 or CUI_RS16100

Genes: WP_002391256.1, CUI_RS11000, CUI_RS11960, CUI_RS11955, CUI_RS11055, CUI_RS15430, WP_002356167.1, CUI_RS10770, CUI_RS12115, 702448.3.438_11.peg, 702448.3.439_10.peg, CUI_RS14960, WP_002365023.1, CUI_RS07975, CUI_RS12070, WP_002356708.1, CUI_RS08065, WP_002386325.1, CUI_RS15440, WP_002356165.1, WP_002371866.1, CUI_RS16100